# Amino sugar and nucleotide sugar metabolism - Paenibacillus thiaminolyticus
KEGG pathway pthi00520
Organism: Paenibacillus thiaminolyticus (Prokaryotes > Bacteria > Bacilli > Paenibacillus)
Projected from a reference pathway through KEGG orthologs, so not all of it need apply to this organism.
Only part of this genome's gene assignments is listed here.
Class: Metabolism > Glycan biosynthesis and metabolism

UDP-MurNAc biosynthesis, Fru-6P => UDP-MurNAc (module M00995, complete in this genome):
(1) D-Fructose 6-phosphate => D-Glucosamine 6-phosphate. L-Glutamine + D-Fructose 6-phosphate <=> L-Glutamate + D-Glucosamine 6-phosphate (R00768, EC 2.6.1.16). Catalysed by glutamine---fructose-6-phosphate transaminase (isomerizing): NDS46_03310, glmS (NDS46_26260).
(2) D-Glucosamine 6-phosphate <=> alpha-D-Glucosamine 1-phosphate. alpha-D-Glucosamine 1-phosphate <=> D-Glucosamine 6-phosphate (R02060, EC 5.4.2.10). Catalysed by phosphoglucosamine mutase: glmM (NDS46_26265).
(3) alpha-D-Glucosamine 1-phosphate => N-Acetyl-alpha-D-glucosamine 1-phosphate. Acetyl-CoA + alpha-D-Glucosamine 1-phosphate <=> CoA + N-Acetyl-alpha-D-glucosamine 1-phosphate (R05332, EC 2.3.1.157). Catalysed by bifunctional UDP-N-acetylglucosamine pyrophosphorylase / glucosamine-1-phosphate N-acetyltransferase: glmU (NDS46_00185).
(4) N-Acetyl-alpha-D-glucosamine 1-phosphate => UDP-N-acetyl-alpha-D-glucosamine. UTP + N-Acetyl-alpha-D-glucosamine 1-phosphate <=> Diphosphate + UDP-N-acetyl-alpha-D-glucosamine (R00416, EC 2.7.7.23). Catalysed by bifunctional UDP-N-acetylglucosamine pyrophosphorylase / glucosamine-1-phosphate N-acetyltransferase: glmU.
(5) UDP-N-acetyl-alpha-D-glucosamine => UDP-N-acetyl-3-(1-carboxyvinyl)-D-glucosamine. Phosphoenolpyruvate + UDP-N-acetyl-alpha-D-glucosamine <=> UDP-N-acetyl-3-(1-carboxyvinyl)-D-glucosamine + Orthophosphate (R00660, EC 2.5.1.7). Catalysed by UDP-N-acetylglucosamine 1-carboxyvinyltransferase: NDS46_00775, murA (NDS46_09480), murA (NDS46_27555).
(6) UDP-N-acetyl-3-(1-carboxyvinyl)-D-glucosamine => UDP-N-acetylmuramate. UDP-N-acetylmuramate + NAD+ <=> UDP-N-acetyl-3-(1-carboxyvinyl)-D-glucosamine + NADH + H+ (R03191, EC 1.3.1.98). Catalysed by UDP-N-acetylmuramate dehydrogenase: murB (NDS46_09475), NDS46_15980. Alternatively: UDP-N-acetylmuramate + NADP+ <=> UDP-N-acetyl-3-(1-carboxyvinyl)-D-glucosamine + NADPH + H+ (R03192, EC 1.3.1.98). Catalysed by UDP-N-acetylmuramate dehydrogenase: murB, NDS46_15980.

UDP-Glc biosynthesis, Glc => UDP-Glc (module M00549, complete in this genome):
(1) alpha-D-Glucose => alpha-D-Glucose 6-phosphate. ATP + alpha-D-Glucose <=> ADP + alpha-D-Glucose 6-phosphate (R01786, EC 2.7.1.2). Catalysed by glucokinase: NDS46_01020, NDS46_25375.
(2) alpha-D-Glucose 6-phosphate <=> D-Glucose 1-phosphate. D-Glucose 1-phosphate <=> alpha-D-Glucose 6-phosphate (R00959, EC 5.4.2.2). Catalysed by phosphoglucomutase: NDS46_02260.
(3) D-Glucose 1-phosphate <=> UDP-glucose. UTP + D-Glucose 1-phosphate <=> Diphosphate + UDP-glucose (R00289, EC 2.7.7.9). Catalysed by UTP--glucose-1-phosphate uridylyltransferase: galU (NDS46_01930), galU (NDS46_27010).

GDP-Man biosynthesis, Fru-6P => GDP-Man (module M01000, complete in this genome):
(1) D-Fructose 6-phosphate <=> D-Mannose 6-phosphate. D-Mannose 6-phosphate <=> D-Fructose 6-phosphate (R00772, EC 5.3.1.8). Catalysed by mannose-6-phosphate isomerase: NDS46_23060.
(2) D-Mannose 6-phosphate <=> D-Mannose 1-phosphate (R01818, EC 5.4.2.8). Catalysed by mannose-1-phosphate guanylyltransferase / phosphomannomutase: NDS46_22735.
(3) D-Mannose 1-phosphate <=> GDP-mannose. GTP + D-Mannose 1-phosphate <=> Diphosphate + GDP-mannose (R00885, EC 2.7.7.13). Catalysed by mannose-1-phosphate guanylyltransferase: NDS46_22825; mannose-1-phosphate guanylyltransferase / phosphomannomutase: NDS46_22735.

UDP-Gal biosynthesis, Gal => UDP-Gal (module M00554, complete in this genome):
(1) alpha-D-Galactose => alpha-D-Galactose 1-phosphate. ATP + alpha-D-Galactose <=> ADP + alpha-D-Galactose 1-phosphate (R01092, EC 2.7.1.6). Catalysed by galactokinase: NDS46_08335.
(2) alpha-D-Galactose 1-phosphate <=> UDP-alpha-D-galactose. UDP-glucose + alpha-D-Galactose 1-phosphate <=> D-Glucose 1-phosphate + UDP-alpha-D-galactose (R00955, EC 2.7.7.12). Catalysed by UDPglucose--hexose-1-phosphate uridylyltransferase: NDS46_08345.

Further reactions:
1,6-Anhydro-N-acetyl-beta-muramate => N-Acetylmuramic acid 6-phosphate. ATP + 1,6-Anhydro-N-acetyl-beta-muramate + H2O <=> ADP + N-Acetylmuramic acid 6-phosphate (R12755, EC 2.7.1.170). Catalysed by anhydro-N-acetylmuramic acid kinase: NDS46_05820.
UDP-glucose => UDP-glucuronate. UDP-glucose + H2O + 2 NAD+ <=> UDP-glucuronate + 2 NADH + 2 H+ (R00286, EC 1.1.1.22). Catalysed by UDPglucose 6-dehydrogenase: NDS46_19855.
UDP-glucose <=> UDP-alpha-D-galactose (R00291, EC 5.1.3.2). Catalysed by UDP-glucose 4-epimerase: galE (NDS46_02000), galE (NDS46_08340).
D-Glucosamine 6-phosphate => D-Fructose 6-phosphate. D-Glucosamine 6-phosphate + H2O <=> D-Fructose 6-phosphate + Ammonia (R00765, EC 3.5.99.6). Catalysed by glucosamine-6-phosphate deaminase: nagB (NDS46_07295).
UDP-N-acetyl-alpha-D-glucosamine <=> UDP-N-acetyl-D-mannosamine (R00420, EC 5.1.3.14). Catalysed by UDP-N-acetylglucosamine 2-epimerase (non-hydrolysing): wecB (NDS46_27675).
Chitin => N-Acetyl-D-glucosamine. Chitin + H2O <=> N-Acetyl-D-glucosamine + Chitin (R01206, EC 3.2.1.14). Catalysed by chitinase: NDS46_05400, NDS46_11830.
N-Acetyl-D-mannosamine 6-phosphate <=> N-Acetyl-D-glucosamine 6-phosphate. N-Acetyl-D-glucosamine 6-phosphate <=> N-Acetyl-D-mannosamine 6-phosphate (R02087, EC 5.1.3.9). Catalysed by N-acylglucosamine-6-phosphate 2-epimerase: NDS46_25250.
N-Acetyl-D-glucosamine 6-phosphate => D-Glucosamine 6-phosphate. N-Acetyl-D-glucosamine 6-phosphate + H2O <=> D-Glucosamine 6-phosphate + Acetate (R02059, EC 3.5.1.25). Catalysed by N-acetylglucosamine-6-phosphate deacetylase: nagA (NDS46_07290).
N-Acetyl-D-glucosamine => N-Acetyl-D-glucosamine 6-phosphate. Protein N(pi)-phospho-L-histidine + N-Acetyl-D-glucosamine <=> Protein histidine + N-Acetyl-D-glucosamine 6-phosphate (R05199, EC 2.7.1.193). Catalysed by sugar PTS system EIIA component: NDS46_03320; N-acetylglucosamine PTS system EIICBA or EIICB component: nagE (NDS46_03345).
Chitin => Chitobiose. Chitin + H2O <=> Chitobiose + Chitin (R02334, EC 3.2.1.14). Catalysed by chitinase: NDS46_05400, NDS46_11830.
Chitobiose => N-Acetyl-D-glucosamine. Chitobiose + H2O <=> 2 N-Acetyl-D-glucosamine (R00022, EC 3.2.1.52). Catalysed by beta-N-acetylhexosaminidase: NDS46_17515, nagZ (NDS46_18745); hexosaminidase: NDS46_22075.
N-Acetylmuramic acid 6-phosphate <=> N-Acetyl-D-glucosamine 6-phosphate. (R)-Lactate + N-Acetyl-D-glucosamine 6-phosphate <=> N-Acetylmuramic acid 6-phosphate + H2O (R08555, EC 4.2.1.126). Catalysed by N-acetylmuramic acid 6-phosphate etherase: murQ (NDS46_22060), murQ (NDS46_23645).
N-Acetylmuramate => N-Acetylmuramic acid 6-phosphate. N-Acetylmuramate + Protein N(pi)-phospho-L-histidine <=> N-Acetylmuramic acid 6-phosphate + Protein histidine (R08559, EC 2.7.1.192). Catalysed by sugar PTS system EIIA component: NDS46_03320.
alpha-D-Glucose 6-phosphate <=> beta-D-Fructose 6-phosphate (R02740, EC 5.3.1.9). Catalysed by glucose-6-phosphate isomerase: NDS46_24070.
alpha-D-Glucose 6-phosphate <=> D-Fructose 6-phosphate (R13199, EC 5.3.1.9). Catalysed by glucose-6-phosphate isomerase: NDS46_24070.
D-Glucose 1-phosphate <=> CDP-glucose. CTP + D-Glucose 1-phosphate <=> Diphosphate + CDP-glucose (R00956, EC 2.7.7.33). Catalysed by glucose-1-phosphate cytidylyltransferase: rfbF (NDS46_14725).
D-Glucose 1-phosphate => dTDP-glucose. dTTP + D-Glucose 1-phosphate <=> Diphosphate + dTDP-glucose (R02328, EC 2.7.7.24). Catalysed by glucose-1-phosphate thymidylyltransferase: NDS46_07215, NDS46_19860, NDS46_26945.
D-Fructose => D-Fructose 6-phosphate. ATP + D-Fructose <=> ADP + D-Fructose 6-phosphate (R00760, EC 2.7.1.4). Catalysed by fructokinase: NDS46_03155.
D-Glucose => alpha-D-Glucose 6-phosphate. Protein N(pi)-phospho-L-histidine + D-Glucose <=> Protein histidine + alpha-D-Glucose 6-phosphate (R02738, EC 2.7.1.199). Catalysed by sugar PTS system EIIA component: NDS46_03320; maltose/glucose PTS system EIICB component: ptsG (NDS46_03340).

Modules complete in this genome:
UDP-Glc biosynthesis, Glc => UDP-Glc (M00549)
UDP-Gal biosynthesis, Gal => UDP-Gal (M00554)
UDP-GlcNAc biosynthesis, prokaryotes, Fru-6P => UDP-GlcNAc (M00909)
UDP-MurNAc biosynthesis, Fru-6P => UDP-MurNAc (M00995)
GDP-Man biosynthesis, Fru-6P => GDP-Man (M01000)
